Organism: Corynebacterium lipophiloflavum DSM 44291. Proteins placed by automatic annotation (unreviewed entries).

Sub-pathway: 5-aminolevulinate from L-glutamyl-tRNA(Glu)
Step 1 of 2: glutamyl-tRNA reductase (EC 1.2.1.70). Genes: hemA (HMPREF0298_2067, C0XUE7)
  (S)-4-amino-5-oxopentanoate + tRNA(Glu) + NADP(+) = L-glutamyl-tRNA(Glu) + NADPH + H(+) [RHEA:12344]
Step 2 of 2: glutamate-1-semialdehyde 2,1-aminomutase (EC 5.4.3.8). Genes: hemL (HMPREF0298_2077, C0XUF7)
  (S)-4-amino-5-oxopentanoate = 5-aminolevulinate [RHEA:14265]

Sub-pathway: coproporphyrinogen-III from 5-aminolevulinate
Step 1 of 4: porphobilinogen synthase (EC 4.2.1.24). Genes: hemB (HMPREF0298_2070, C0XUF0)
  2 5-aminolevulinate = porphobilinogen + 2 H2O + H(+) [RHEA:24064]
Step 4 of 4: uroporphyrinogen decarboxylase (EC 4.1.1.37). Genes: hemE (HMPREF0298_2074, C0XUF4)
  uroporphyrinogen III + 4 H(+) = coproporphyrinogen III + 4 CO2 [RHEA:19865]

Pathway: protoporphyrin-IX biosynthesis (porphyrin-containing compound metabolism) in Corynebacterium lipophiloflavum DSM 44291.
